Organism: Acetobacter pomorum. Proteins placed by automatic annotation (unreviewed entries).

Sub-pathway: 3-deoxy-D-manno-octulosonate from D-ribulose 5-phosphate
Step 2 of 3: 3-deoxy-8-phosphooctulonate synthase (EC 2.5.1.55). Genes: kdsA (CSR02_09145, A0A2G4RBA0)
  D-arabinose 5-phosphate + phosphoenolpyruvate + H2O = 3-deoxy-alpha-D-manno-2-octulosonate-8-phosphate + phosphate [RHEA:14053]

Pathway: 3-deoxy-D-manno-octulosonate biosynthesis (carbohydrate biosynthesis) in Acetobacter pomorum.
